Reactions with no subsystem in Lelliottia amnigena (part 1 of 4)
Subsystem of Lelliottia_amnigena_S16_bc16_testmultiplegenomes (TheMEMOLab/SalmonMicrobialGenomeAtlas_SMGA), a genome-scale metabolic model of Lelliottia amnigena. It holds 377 reactions and 316 genes.

reaction | equation | compartment | EC | gene rule | PMID
NADH hydrogen peroxide oxidoreductase | H+ + Hydrogen peroxide + NADH → 2 H2O + NAD+ | cytosol | 1.11.1.1 | Lelliottia_amnigena_S16_bc16__testmultiplegenomes.RAST.CDS.1194 or (Lelliottia_amnigena_S16_bc16__testmultiplegenomes.RAST.CDS.1193 or Lelliottia_amnigena_S16_bc16__testmultiplegenomes.RAST.CDS.1192 or Lelliottia_amnigena_S16_bc16__testmultiplegenomes.RAST.CDS.1191) | -
polyphosphate kinase | ATP + H+ + Diphosphate ⇌ ADP + Inorganic triphosphate | cytosol | 2.7.4.1 | Lelliottia_amnigena_S16_bc16__testmultiplegenomes.RAST.CDS.3759 | -
Triphosphate phosphohydrolase | H2O + Inorganic triphosphate → 2 H+ + Phosphate + Diphosphate | cytosol | 3.6.1.1, 3.6.1.25 | Lelliottia_amnigena_S16_bc16__testmultiplegenomes.RAST.CDS.3144 | -
adenylate kinase Inorganic triphosphate | AMP + Inorganic triphosphate ⇌ ADP + Diphosphate | cytosol | - | Lelliottia_amnigena_S16_bc16__testmultiplegenomes.RAST.CDS.1373 | -
R_rxn42230 | 2 ATP + Reduced-Flavoproteins + 2 Cbi(II) ⇌ 3 H+ + 2 Inorganic triphosphate + 2 Adenosyl cobinamide + Oxidized-Flavoproteins | cytosol | 2.5.1.17 | Lelliottia_amnigena_S16_bc16__testmultiplegenomes.RAST.CDS.4690 | -
Acetamide amidohydrolase | H2O + Acetamide → Ammonium + Acetate | cytosol | 3.5.1.4 | Lelliottia_amnigena_S16_bc16__testmultiplegenomes.RAST.CDS.1169 or Lelliottia_amnigena_S16_bc16__testmultiplegenomes.RAST.CDS.1170 or Lelliottia_amnigena_S16_bc16__testmultiplegenomes.RAST.CDS.1546 | -
S Malate oxygen oxidoreductase | O2 + L-Malate → Hydrogen peroxide + Oxaloacetate | cytosol | 1.1.3.3 | Lelliottia_amnigena_S16_bc16__testmultiplegenomes.RAST.CDS.3982 | -
citrate oxaloacetate lyase forming acetate from the pro S carboxymethyl group of citrate | Citrate → Acetate + Oxaloacetate | cytosol | 4.1.3.6 | (Lelliottia_amnigena_S16_bc16__testmultiplegenomes.RAST.CDS.3267 or Lelliottia_amnigena_S16_bc16__testmultiplegenomes.RAST.CDS.3268) or Lelliottia_amnigena_S16_bc16__testmultiplegenomes.RAST.CDS.3266 or Lelliottia_amnigena_S16_bc16__testmultiplegenomes.RAST.CDS.3269 | -
D Mannitol 1 phosphate NAD plus 5 oxidoreductase | NAD+ + D-Mannitol 1-phosphate ⇌ H+ + NADH + D-Fructose 6-phosphate | cytosol | 1.1.1.17 | Lelliottia_amnigena_S16_bc16__testmultiplegenomes.RAST.CDS.2235 | -
D glucose 6 phosphate aldose ketose isomerase | D-Glucose 6-phosphate ⇌ D-Fructose 6-phosphate | cytosol | 5.3.1.9 | Lelliottia_amnigena_S16_bc16__testmultiplegenomes.RAST.CDS.2124 | -
D mannose 6 phosphate aldose ketose isomerase | D-Mannose 6-phosphate ⇌ D-Fructose 6-phosphate | cytosol | 5.3.1.8 | Lelliottia_amnigena_S16_bc16__testmultiplegenomes.RAST.CDS.372 or Lelliottia_amnigena_S16_bc16__testmultiplegenomes.RAST.CDS.371 | -
6 phospho beta D glucosyl 1 4 D glucose 6 phosphoglucohydrolase | H2O + 6-Phospho-beta-D-glucosyl-(1,4)-D-glucose → D-Glucose + D-Glucose 6-phosphate | cytosol | 3.2.1.86 | Lelliottia_amnigena_S16_bc16__testmultiplegenomes.RAST.CDS.4040 or Lelliottia_amnigena_S16_bc16__testmultiplegenomes.RAST.CDS.2350 or Lelliottia_amnigena_S16_bc16__testmultiplegenomes.RAST.CDS.3478 or Lelliottia_amnigena_S16_bc16__testmultiplegenomes.RAST.CDS.2608 or Lelliottia_amnigena_S16_bc16__testmultiplegenomes.RAST.CDS.3324 or Lelliottia_amnigena_S16_bc16__testmultiplegenomes.RAST.CDS.3762 or Lelliottia_amnigena_S16_bc16__testmultiplegenomes.RAST.CDS.989 | -
Arbutin 6 phosphate glucohydrolase | H2O + Arbutin 6-phosphate ⇌ D-Glucose 6-phosphate + Hydroquinone | cytosol | 3.2.1.86 | Lelliottia_amnigena_S16_bc16__testmultiplegenomes.RAST.CDS.3324 or Lelliottia_amnigena_S16_bc16__testmultiplegenomes.RAST.CDS.989 or Lelliottia_amnigena_S16_bc16__testmultiplegenomes.RAST.CDS.3762 or Lelliottia_amnigena_S16_bc16__testmultiplegenomes.RAST.CDS.2350 or Lelliottia_amnigena_S16_bc16__testmultiplegenomes.RAST.CDS.4040 or Lelliottia_amnigena_S16_bc16__testmultiplegenomes.RAST.CDS.3478 or Lelliottia_amnigena_S16_bc16__testmultiplegenomes.RAST.CDS.2608 | -
D glucose aldose ketose isomerase | D-Glucose ⇌ D-Fructose | cytosol | 5.3.1.5 | Lelliottia_amnigena_S16_bc16__testmultiplegenomes.RAST.CDS.2212 | -
ATP D fructose 6 phosphotransferase | ATP + D-Fructose → H+ + ADP + D-Fructose 6-phosphate | cytosol | 2.7.1.1, 2.7.1.4 | Lelliottia_amnigena_S16_bc16__testmultiplegenomes.RAST.CDS.34 or Lelliottia_amnigena_S16_bc16__testmultiplegenomes.RAST.CDS.4915 or Lelliottia_amnigena_S16_bc16__testmultiplegenomes.RAST.CDS.4916 | -
Lactose galactohydrolase | H2O + Lactose ⇌ D-Glucose + D-Galactose | cytosol | 3.2.1.108, 3.2.1.23 | Lelliottia_amnigena_S16_bc16__testmultiplegenomes.RAST.CDS.1398 | -
Amylomaltase maltohexaose | Maltose + Maltohexaose ⇌ D-Glucose + Maltoheptaose | cytosol | 2.4.1.25 | Lelliottia_amnigena_S16_bc16__testmultiplegenomes.RAST.CDS.2763 or Lelliottia_amnigena_S16_bc16__testmultiplegenomes.RAST.CDS.2764 | -
Maltodextrin glucosidase maltopentaose | H2O + Maltopentaose ⇌ D-Glucose + Maltotetraose | cytosol | - | Lelliottia_amnigena_S16_bc16__testmultiplegenomes.RAST.CDS.1470 | -
Maltodextrin glucosidase maltohexaose | H2O + Maltohexaose ⇌ D-Glucose + Maltopentaose | cytosol | - | Lelliottia_amnigena_S16_bc16__testmultiplegenomes.RAST.CDS.1470 | -
Maltodextrin phosphorylase maltopentaose | Phosphate + Maltopentaose ⇌ D-Glucose 1-phosphate + Maltotetraose | cytosol | - | Lelliottia_amnigena_S16_bc16__testmultiplegenomes.RAST.CDS.2754 or (Lelliottia_amnigena_S16_bc16__testmultiplegenomes.RAST.CDS.2761 or Lelliottia_amnigena_S16_bc16__testmultiplegenomes.RAST.CDS.2762) | -
Maltodextrin phosphorylase maltohexaose | Phosphate + Maltohexaose ⇌ D-Glucose 1-phosphate + Maltopentaose | cytosol | - | Lelliottia_amnigena_S16_bc16__testmultiplegenomes.RAST.CDS.2754 or (Lelliottia_amnigena_S16_bc16__testmultiplegenomes.RAST.CDS.2762 or Lelliottia_amnigena_S16_bc16__testmultiplegenomes.RAST.CDS.2761) | -
Maltodextrin phosphorylase maltoheptaose | Phosphate + Maltoheptaose ⇌ D-Glucose 1-phosphate + Maltohexaose | cytosol | - | Lelliottia_amnigena_S16_bc16__testmultiplegenomes.RAST.CDS.2761 or Lelliottia_amnigena_S16_bc16__testmultiplegenomes.RAST.CDS.2762 | -
3 Phospho D glyceroyl phosphate phosphohydrolase | H2O + 3-Phospho-D-glyceroyl phosphate → H+ + Phosphate + 3-Phospho-D-glycerate | cytosol | 3.6.1.7 | Lelliottia_amnigena_S16_bc16__testmultiplegenomes.RAST.CDS.3482 or Lelliottia_amnigena_S16_bc16__testmultiplegenomes.RAST.CDS.810 | -
Acetyl CoA maltose O acetyltransferase | Maltose + Acetyl-CoA → CoA + Acetyl-maltose | cytosol | 2.3.1.79 | Lelliottia_amnigena_S16_bc16__testmultiplegenomes.RAST.CDS.1387 | -
Dihydrolipoamide NAD plus oxidoreductase | NAD+ + Dihydrolipoamide ⇌ H+ + NADH + Lipoamide | cytosol | 1.8.1.4 | Lelliottia_amnigena_S16_bc16__testmultiplegenomes.RAST.CDS.1647 or Lelliottia_amnigena_S16_bc16__testmultiplegenomes.RAST.CDS.1647 | -
3 Hydroxy 2 methylpropanoate NAD plus oxidoreductase | NAD+ + 3-Hydroxy-2-methylpropanoate ⇌ H+ + NADH + 2-Methyl-3-oxopropanoate | cytosol | 1.1.1.31 | Lelliottia_amnigena_S16_bc16__testmultiplegenomes.RAST.CDS.3860 or Lelliottia_amnigena_S16_bc16__testmultiplegenomes.RAST.CDS.2624 or Lelliottia_amnigena_S16_bc16__testmultiplegenomes.RAST.CDS.3857 or Lelliottia_amnigena_S16_bc16__testmultiplegenomes.RAST.CDS.3859 or Lelliottia_amnigena_S16_bc16__testmultiplegenomes.RAST.CDS.3858 | -
O Succinylbenzoyl CoA 1 4 dihydroxy 2 naphthoate lyase | O-Succinylbenzoyl-CoA → CoA + 1,4-Dihydroxy-2-naphthoate | cytosol | 4.1.3.36 | Lelliottia_amnigena_S16_bc16__testmultiplegenomes.RAST.CDS.3946 | -
S 2 Aceto 2 hydroxybutanoate pyruvate lyase carboxylating | Hydroxy ethyl Thiamin diphosphate + 2-Oxobutanoate ⇌ Thiamine diphosphate + (S)-2-Aceto-2-hydroxybutanoate | cytosol | 2.2.1.6 | (Lelliottia_amnigena_S16_bc16__testmultiplegenomes.RAST.CDS.2362 or Lelliottia_amnigena_S16_bc16__testmultiplegenomes.RAST.CDS.1691 or Lelliottia_amnigena_S16_bc16__testmultiplegenomes.RAST.CDS.2554) and (Lelliottia_amnigena_S16_bc16__testmultiplegenomes.RAST.CDS.2361 or Lelliottia_amnigena_S16_bc16__testmultiplegenomes.RAST.CDS.1690 or Lelliottia_amnigena_S16_bc16__testmultiplegenomes.RAST.CDS.2555) | -
GramNegativeBiomass auto biomass | 40.1102 ATP + 35.5403 H2O + 0.00280616 Thiamine diphosphate + 0.00280616 Riboflavin + 0.00280616 Fe2+ + 0.00280616 Iron (Fe3+) + 0.00280616 NAD+ + 0.00280616 NADP+ + 0.219088 L-Glutamate + 0.219088 L-Glutamine + 0.00280616 Reduced glutathione + 0.00280616 CoA + 0.0908319 UTP + 0.00280616 FMN + 0.00280616 FAD + 0.00280616 Pyridoxal 5'-phosphate + 0.127801 L-Methionine + 0.00280616 S-Adenosyl-L-methionine + 0.179456 L-Serine + 0.427934 L-Alanine + 0.00280616 Protoheme + 0.135407 GTP + 0.200831 L-Aspartate + 0.50987 Glycine + 0.00280616 UDP-N-acetyl-D-glucosamine + 0.285438 L-Lysine + 0.200831 L-Asparagine + 0.0841036 CTP + 0.00280616 Sulfate + 0.246697 L-Arginine + 0.00280616 Putrescine + 0.0472019 L-Tryptophan + 0.154519 L-Phenylalanine + 0.120677 L-Tyrosine + 0.211073 L-Threonine + 0.0761465 L-Cysteine + 0.00280616 5,6,7,8-Tetrahydrofolate + 0.00280616 10-Formyltetrahydrofolate + 0.00280616 5-Methyltetrahydrofolate + 0.00280616 Biotin + 0.375389 L-Leucine + 0.015091 DATP + 0.0792636 L-Histidine + 0.352233 L-Valine + 0.184355 L-Proline + 0.00280616 Adenosylcobalamin + 0.0169494 DGTP + 0.00280616 Spermidine + 0.015091 DTTP + 0.241799 L-Isoleucine + 0.0169494 DCTP + 0.00280616 Siroheme + 0.0250106 Undecaprenyl diphosphate + 0.00280616 Manganese + 0.00280616 Zinc + 0.00280616 Co2+ + 0.00280616 Potassium + 0.00280616 ACP + 0.00280616 Calcium + 0.00280616 Copper + 0.00280616 Magnesium + 0.0311453 Phosphatidylethanolamine (dioctadecanoyl, n-C18:0) + 0.0311453 Phosphatidylglycerol (dioctadecanoyl, n-C18:0) + 0.00280616 Chloride + 0.00280616 Ubiquinone-8 + 0.00280616 Menaquinone 8 + 0.00280616 2-Demethylmenaquinone 8 + 0.0250106 Core oligosaccharide lipid A + 0.0250106 PGP + 0.0311453 Cardiolipin (tetraoctadecanoyl, n-C18:0) + proteinsynth + dnarep + rnatrans → 40 H+ + 40 ADP + 39.9972 Phosphate + Biomass: total + 0.484599 Diphosphate + 0.00280616 5,6-Dimethylbenzimidazole + 0.00280616 Cobinamide + 0.00280616 Apoprotein + 0.0250106 PGPm1 | cytosol | - | - | -
Peptidoglycan subunit synthesis | Undecaprenyl-diphospho-N-acetylmuramoyl-(N-acetylglucosamine)-L-ala-D-glu-meso-2,6-diaminopimeloyl-D-ala-D-ala + PGPm1 ⇌ Undecaprenyl diphosphate + PGP | cytosol | - | Lelliottia_amnigena_S16_bc16__testmultiplegenomes.RAST.CDS.1620 or Lelliottia_amnigena_S16_bc16__testmultiplegenomes.RAST.CDS.2789 or Lelliottia_amnigena_S16_bc16__testmultiplegenomes.RAST.CDS.2790 | -
ATP L selenomethione S adenosyltransferase | ATP + H2O + Selenomethionine → H+ + Phosphate + Diphosphate + Se-Adenosylselenomethionine | cytosol | 2.5.1.6 | Lelliottia_amnigena_S16_bc16__testmultiplegenomes.RAST.CDS.3298 | -
dTDP 6 deoxy L mannose NADP plus 4 oxidoreductase | NADP+ + gdprmn ⇌ H+ + NADPH + gdpormn | cytosol | 1.1.1.133 | Lelliottia_amnigena_S16_bc16__testmultiplegenomes.RAST.CDS.4165 | -
Undecaprenyl diphospho N acetylmuramoyl N acetylglucosamine | ATP + Ammonium + Undecaprenyl-diphospho-N-acetylmuramoyl-(N-acetylglucosamine)-L-alanyl-D-glutamyl-L-lysyl-D-alanyl-D-alanine → H+ + ADP + Phosphate + Undecaprenyl-diphospho-N-acetylmuramoyl-(N-acetylglucosamine)-L-alanyl-D-glutaminyl-L-lysyl-D-alanyl-D-alanine | cytosol | 6.3.1.2 | Lelliottia_amnigena_S16_bc16__testmultiplegenomes.RAST.CDS.2453 | -
Undecaprenyl diphospho N acetylmuramoyl N acetylglucosamine | ATP + Ammonium + Undecaprenyl-diphospho-N-acetylmuramoyl-(N-acetylglucosamine)-L-ala-D-glu-meso-2,6-diaminopimeloyl-D-ala-D-ala → H+ + ADP + Phosphate + Undecaprenyl-diphospho-N-acetylmuramoyl-(N-acetylglucosamine)-L-alanyl-D-glutaminyl-meso-2,6-diaminopimeloyl-D-alanyl-D-alanine | cytosol | 6.3.1.2 | Lelliottia_amnigena_S16_bc16__testmultiplegenomes.RAST.CDS.2453 | -
R05613 | Isopentenyl diphosphate + All trans Pentaprenyl diphosphate → H+ + Diphosphate + All trans Hexaprenyl diphosphate | cytosol | 2.5.1.-, 2.5.1.33 | Lelliottia_amnigena_S16_bc16__testmultiplegenomes.RAST.CDS.2995 | -
R05612 | Isopentenyl diphosphate + All trans Hexaprenyl diphosphate → H+ + Diphosphate + All-trans-Heptaprenyl diphosphate | cytosol | 2.5.1.-, 2.5.1.30 | Lelliottia_amnigena_S16_bc16__testmultiplegenomes.RAST.CDS.2995 | -
nitric oxide NADPH2 oxygen oxidoreductase | 2 O2 + NADH + 2 Nitric oxide → H+ + NAD+ + 2 Nitrate | cytosol | 1.14.12.17 | Lelliottia_amnigena_S16_bc16__testmultiplegenomes.RAST.CDS.3710 | -
nitric oxide NADPH2 oxygen oxidoreductase | 2 O2 + NADPH + 2 Nitric oxide → H+ + NADP+ + 2 Nitrate | cytosol | 1.14.12.17 | Lelliottia_amnigena_S16_bc16__testmultiplegenomes.RAST.CDS.3710 | -
S adenosyl L methionine E prop 1 ene 1 2 3 tricarboxylate 2 O methyltransferase | S-Adenosyl-L-methionine + Trans-Aconitate ⇌ S-Adenosyl-L-homocysteine + E-3-carboxy-2-pentenedioate 6-methyl ester | cytosol | 2.1.1.144 | Lelliottia_amnigena_S16_bc16__testmultiplegenomes.RAST.CDS.35 | -
R06063 | H2O + 5-Hydroxyisourate → H+ + CO2 + alltn_R | cytosol | - | unknown gene | -
R06064 | H2O + 5-Hydroxyisourate → H+ + CO2 + Allantoin | cytosol | - | unknown gene | -
FACOAL140ISO | ATP + CoA + Fatty acid (Iso-C14:0) → Diphosphate + AMP + itdcoa | cytosol | 6.2.1.3 | Lelliottia_amnigena_S16_bc16__testmultiplegenomes.RAST.CDS.350 or Lelliottia_amnigena_S16_bc16__testmultiplegenomes.RAST.CDS.4511 or Lelliottia_amnigena_S16_bc16__testmultiplegenomes.RAST.CDS.351 | -
isotetradecanoyl glycerol 3 phosphate O acyltransferase | Glycerol 3-phosphate + itdcoa → CoA + 1itdecg3p | cytosol | 2.3.1.15 | Lelliottia_amnigena_S16_bc16__testmultiplegenomes.RAST.CDS.2108 | -
FACOAL150anteiso | ATP + CoA + Fatty acid (Anteiso-C15:0) → Diphosphate + AMP + aipdcoa | cytosol | 6.2.1.3 | Lelliottia_amnigena_S16_bc16__testmultiplegenomes.RAST.CDS.351 or Lelliottia_amnigena_S16_bc16__testmultiplegenomes.RAST.CDS.4511 or Lelliottia_amnigena_S16_bc16__testmultiplegenomes.RAST.CDS.350 | -
anteisopentadecanoyl glycerol 3 phosphate O acyltransferase | Glycerol 3-phosphate + aipdcoa → CoA + 1aipdecg3p | cytosol | 2.3.1.15 | Lelliottia_amnigena_S16_bc16__testmultiplegenomes.RAST.CDS.2108 | -
FACOAL150ISO | ATP + CoA + Fatty acid (Iso-C15:0) → Diphosphate + AMP + ipdcoa | cytosol | 6.2.1.3 | Lelliottia_amnigena_S16_bc16__testmultiplegenomes.RAST.CDS.350 or Lelliottia_amnigena_S16_bc16__testmultiplegenomes.RAST.CDS.4511 or Lelliottia_amnigena_S16_bc16__testmultiplegenomes.RAST.CDS.351 | -
isopentadecanoyl glycerol 3 phosphate O acyltransferase | Glycerol 3-phosphate + ipdcoa → CoA + 1ipdecg3p | cytosol | 2.3.1.15 | Lelliottia_amnigena_S16_bc16__testmultiplegenomes.RAST.CDS.2108 | -
FACOAL160ISO | ATP + CoA + Fatty acid (iso-C16:0) → Diphosphate + AMP + ihdcoa | cytosol | 6.2.1.3 | Lelliottia_amnigena_S16_bc16__testmultiplegenomes.RAST.CDS.350 or Lelliottia_amnigena_S16_bc16__testmultiplegenomes.RAST.CDS.351 or Lelliottia_amnigena_S16_bc16__testmultiplegenomes.RAST.CDS.4511 | -
isohexadecanoyl glycerol 3 phosphate O acyltransferase | Glycerol 3-phosphate + ihdcoa → CoA + 1ihdecg3p | cytosol | 2.3.1.15 | Lelliottia_amnigena_S16_bc16__testmultiplegenomes.RAST.CDS.2108 | -
FACOAL170anteiso | ATP + CoA + Fatty acid (Anteiso-C17:0) → Diphosphate + AMP + aihpdcoa | cytosol | 6.2.1.3 | Lelliottia_amnigena_S16_bc16__testmultiplegenomes.RAST.CDS.4511 or Lelliottia_amnigena_S16_bc16__testmultiplegenomes.RAST.CDS.351 or Lelliottia_amnigena_S16_bc16__testmultiplegenomes.RAST.CDS.350 | -
anteisoheptadecanoyl glycerol 3 phosphate O acyltransferase | Glycerol 3-phosphate + aihpdcoa → CoA + 1aihpdecg3p | cytosol | 2.3.1.15 | Lelliottia_amnigena_S16_bc16__testmultiplegenomes.RAST.CDS.2108 | -
FACOAL170ISO | ATP + CoA + Fatty acid (Iso-C17:0) → Diphosphate + AMP + ihpdcoa | cytosol | 6.2.1.3 | Lelliottia_amnigena_S16_bc16__testmultiplegenomes.RAST.CDS.350 or Lelliottia_amnigena_S16_bc16__testmultiplegenomes.RAST.CDS.4511 or Lelliottia_amnigena_S16_bc16__testmultiplegenomes.RAST.CDS.351 | -
isoheptadecanoyl glycerol 3 phosphate O acyltransferase | Glycerol 3-phosphate + ihpdcoa → CoA + 1ihpdecg3p | cytosol | 2.3.1.15 | Lelliottia_amnigena_S16_bc16__testmultiplegenomes.RAST.CDS.2108 | -
2C methyl D erythritol 2 4 cyclodiphosphate dehydratase | H+ + NADH + 2-C-methyl-D-erythritol 2,4-cyclodiphosphate → H2O + NAD+ + 1-hydroxy-2-methyl-2-(E)-butenyl 4-diphosphate | cytosol | - | unknown gene | -
4 methyl 3 hydroxy hexanoyl ACP hydro lyase | 4-methyl-3-hydroxy-hexanoyl-ACP ⇌ H2O + 4mthex2eACP | cytosol | 4.2.1.0 | (Lelliottia_amnigena_S16_bc16__testmultiplegenomes.RAST.CDS.1586 or Lelliottia_amnigena_S16_bc16__testmultiplegenomes.RAST.CDS.1587) or Lelliottia_amnigena_S16_bc16__testmultiplegenomes.RAST.CDS.825 | -
4 methyl trans hex 2 enoyl ACP NAD plus oxidoreductase A specific | H+ + NADH + 4mthex2eACP → NAD+ + 4mhexACP | cytosol | 1.3.1.0 | Lelliottia_amnigena_S16_bc16__testmultiplegenomes.RAST.CDS.4715 | -
6 methyl 3 hydroxy octanoyl ACP hydro lyase | 6m3hocACP ⇌ H2O + 6mtoct2eACP | cytosol | 4.2.1.0 | Lelliottia_amnigena_S16_bc16__testmultiplegenomes.RAST.CDS.825 | -
6 methyl trans oct 2 enoyl ACP NAD plus oxidoreductase A specific | H+ + NADH + 6mtoct2eACP → NAD+ + 6mocACP | cytosol | 1.3.1.0 | Lelliottia_amnigena_S16_bc16__testmultiplegenomes.RAST.CDS.4715 | -
8 methyl 3 hydroxy decanoyl ACP hydro lyase | 8m3hdcaACP ⇌ H2O + 8mtdec2eACP | cytosol | 4.2.1.0 | Lelliottia_amnigena_S16_bc16__testmultiplegenomes.RAST.CDS.825 | -
8 methyl trans dec 2 enoyl ACP NAD plus oxidoreductase A specific | H+ + NADH + 8mtdec2eACP → NAD+ + 8mdcaACP | cytosol | 1.3.1.0 | Lelliottia_amnigena_S16_bc16__testmultiplegenomes.RAST.CDS.4715 | -
10 methyl 3 hydroxy dodecanoyl ACP hydro lyase | 10m3hddcaACP ⇌ H2O + 10mtddec2eACP | cytosol | 4.2.1.0 | (Lelliottia_amnigena_S16_bc16__testmultiplegenomes.RAST.CDS.1587 or Lelliottia_amnigena_S16_bc16__testmultiplegenomes.RAST.CDS.1586) or Lelliottia_amnigena_S16_bc16__testmultiplegenomes.RAST.CDS.825 | -
10 methyl trans dodec 2 enoyl ACP NAD plus oxidoreductase A specific | H+ + NADH + 10mtddec2eACP → NAD+ + 10mddcaACP | cytosol | 1.3.1.0 | Lelliottia_amnigena_S16_bc16__testmultiplegenomes.RAST.CDS.4715 | -
12 methyl 3 hydroxy tetra decanoyl ACP hydro lyase | 12m3hmyrsACP ⇌ H2O + 12mtmrs2eACP | cytosol | 4.2.1.0 | Lelliottia_amnigena_S16_bc16__testmultiplegenomes.RAST.CDS.825 | -
12 methyl trans tetra dec 2 enoyl ACP NAD plus oxidoreductase A specific | H+ + NADH + 12mtmrs2eACP → NAD+ + 12mmyrsACP | cytosol | 1.3.1.0 | Lelliottia_amnigena_S16_bc16__testmultiplegenomes.RAST.CDS.4715 | -
14 methyl 3 hydroxy hexa decanoyl ACP hydro lyase | 14m3hpalmACP ⇌ H2O + 14mtpalm2eACP | cytosol | 4.2.1.0 | (Lelliottia_amnigena_S16_bc16__testmultiplegenomes.RAST.CDS.1586 or Lelliottia_amnigena_S16_bc16__testmultiplegenomes.RAST.CDS.1587) or Lelliottia_amnigena_S16_bc16__testmultiplegenomes.RAST.CDS.825 | -
14 methyl trans hexa dec 2 enoyl ACP NAD plus oxidoreductase A specific | H+ + NADH + 14mtpalm2eACP → NAD+ + 14mpalmACP | cytosol | 1.3.1.0 | Lelliottia_amnigena_S16_bc16__testmultiplegenomes.RAST.CDS.4715 | -
5 methyl 3 hydroxy hexanoyl ACP hydro lyase | 5m3hhexACP ⇌ H2O + 5mthex2eACP | cytosol | 4.2.1.0 | (Lelliottia_amnigena_S16_bc16__testmultiplegenomes.RAST.CDS.1586 or Lelliottia_amnigena_S16_bc16__testmultiplegenomes.RAST.CDS.1587) or Lelliottia_amnigena_S16_bc16__testmultiplegenomes.RAST.CDS.825 | -
5 methyl trans hex 2 enoyl ACP NAD plus oxidoreductase A specific | H+ + NADH + 5mthex2eACP → NAD+ + 5mhexACP | cytosol | 1.3.1.0 | Lelliottia_amnigena_S16_bc16__testmultiplegenomes.RAST.CDS.4715 | -
7 methyl 3 hydroxy octanoyl ACP hydro lyase | 7m3hocACP ⇌ H2O + 7mtoct2eACP | cytosol | 4.2.1.0 | (Lelliottia_amnigena_S16_bc16__testmultiplegenomes.RAST.CDS.1587 or Lelliottia_amnigena_S16_bc16__testmultiplegenomes.RAST.CDS.1586) or Lelliottia_amnigena_S16_bc16__testmultiplegenomes.RAST.CDS.825 | -
7 methyl trans oct 2 enoyl ACP NAD plus oxidoreductase A specific | H+ + NADH + 7mtoct2eACP → NAD+ + 7mocACP | cytosol | 1.3.1.0 | Lelliottia_amnigena_S16_bc16__testmultiplegenomes.RAST.CDS.4715 | -
9 methyl 3 hydroxy decanoyl ACP hydro lyase | 9m3hdcaACP ⇌ H2O + 9mtdec2eACP | cytosol | 4.2.1.0 | Lelliottia_amnigena_S16_bc16__testmultiplegenomes.RAST.CDS.825 | -
9 methyl trans dec 2 enoyl ACP NAD plus oxidoreductase A specific | H+ + NADH + 9mtdec2eACP → NAD+ + 9mdcaACP | cytosol | 1.3.1.0 | Lelliottia_amnigena_S16_bc16__testmultiplegenomes.RAST.CDS.4715 | -
11 methyl 3 hydroxy dodecanoyl ACP hydro lyase | 11m3hddcaACP ⇌ H2O + 11mtddec2eACP | cytosol | 4.2.1.0 | Lelliottia_amnigena_S16_bc16__testmultiplegenomes.RAST.CDS.825 or (Lelliottia_amnigena_S16_bc16__testmultiplegenomes.RAST.CDS.1586 or Lelliottia_amnigena_S16_bc16__testmultiplegenomes.RAST.CDS.1587) | -
11 methyl trans dodec 2 enoyl ACP NAD plus oxidoreductase A specific | H+ + NADH + 11mtddec2eACP → NAD+ + 11mddcaACP | cytosol | 1.3.1.0 | Lelliottia_amnigena_S16_bc16__testmultiplegenomes.RAST.CDS.4715 | -
13 methyl 3 hydroxy tetra decanoyl ACP hydro lyase | 13m3hmyrsACP ⇌ H2O + 13mtmrs2eACP | cytosol | 4.2.1.0 | Lelliottia_amnigena_S16_bc16__testmultiplegenomes.RAST.CDS.825 | -
13 methyl trans tetra dec 2 enoyl ACP NAD plus oxidoreductase A specific | H+ + NADH + 13mtmrs2eACP → NAD+ + 13mmyrsACP | cytosol | 1.3.1.0 | Lelliottia_amnigena_S16_bc16__testmultiplegenomes.RAST.CDS.4715 | -
15 methyl 3 hydroxy hexa decanoyl ACP hydro lyase | 15m3hpalmACP ⇌ H2O + 15mtpalm2eACP | cytosol | 4.2.1.0 | Lelliottia_amnigena_S16_bc16__testmultiplegenomes.RAST.CDS.825 or (Lelliottia_amnigena_S16_bc16__testmultiplegenomes.RAST.CDS.1587 or Lelliottia_amnigena_S16_bc16__testmultiplegenomes.RAST.CDS.1586) | -
15 methyl trans hexa dec 2 enoyl ACP NAD plus oxidoreductase A specific | H+ + NADH + 15mtpalm2eACP → NAD+ + 15mpalmACP | cytosol | 1.3.1.0 | Lelliottia_amnigena_S16_bc16__testmultiplegenomes.RAST.CDS.4715 | -
4 methyl trans pent 2 enoyl ACP NAD plus oxidoreductase A specific | H+ + NADH + 4mtpent2eACP → NAD+ + 4mpentACP | cytosol | 1.3.1.0 | Lelliottia_amnigena_S16_bc16__testmultiplegenomes.RAST.CDS.4715 | -
6 methyl trans hept 2 enoyl ACP NAD plus oxidoreductase A specific | H+ + NADH + 6mthept2eACP → NAD+ + 6mheptACP | cytosol | 1.3.1.0 | Lelliottia_amnigena_S16_bc16__testmultiplegenomes.RAST.CDS.4715 | -
8 methyl trans non 2 enoyl ACP NAD plus oxidoreductase A specific | H+ + NADH + 8mtnon2eACP → NAD+ + 8mnonACP | cytosol | 1.3.1.0 | Lelliottia_amnigena_S16_bc16__testmultiplegenomes.RAST.CDS.4715 | -
10 methyl trans undec 2 enoyl ACP NAD plus oxidoreductase A specific | H+ + NADH + 10mtundec2eACP → NAD+ + 10mundecACP | cytosol | 1.3.1.0 | Lelliottia_amnigena_S16_bc16__testmultiplegenomes.RAST.CDS.4715 | -
12 methyl trans tridec 2 enoyl ACP NAD plus oxidoreductase A specific | H+ + NADH + 12mttritec2eACP → NAD+ + 12mtridecACP | cytosol | 1.3.1.0 | Lelliottia_amnigena_S16_bc16__testmultiplegenomes.RAST.CDS.4715 | -
14 methyl trans pentadec 2 enoyl ACP NAD plus oxidoreductase A specific | H+ + NADH + 14mtpentdec2eACP → NAD+ + 14mpentdecACP | cytosol | 1.3.1.0 | Lelliottia_amnigena_S16_bc16__testmultiplegenomes.RAST.CDS.4715 | -
Acyl carrier protein acetyltransferase | CoA + Myristoyl-ACP (n-C14:0ACP) ⇌ Tetradecanoyl-CoA (n-C14:0CoA) + ACP | cytosol | - | Lelliottia_amnigena_S16_bc16__testmultiplegenomes.RAST.CDS.2830 or Lelliottia_amnigena_S16_bc16__testmultiplegenomes.RAST.CDS.671 | -
stearyl ACP acyl carrier protein transferase | H+ + CoA + Octadecanoyl-ACP (n-C18:0ACP) ⇌ ACP + Stearoyl-CoA (n-C18:0CoA) | cytosol | 2.3.1.3 | Lelliottia_amnigena_S16_bc16__testmultiplegenomes.RAST.CDS.2830 or Lelliottia_amnigena_S16_bc16__testmultiplegenomes.RAST.CDS.671 | -
acyl acyl carrier protein synthetase n C14 1 | ATP + ACP + Tetradecenoate (n-C14:1) → 2 H+ + Diphosphate + AMP + Cis-tetradec-7-enoyl-[acyl-carrier protein] (n-C14:1) | cytosol | 6.2.1.20 | Lelliottia_amnigena_S16_bc16__testmultiplegenomes.RAST.CDS.669 | -
glycerol 3 phosphate acyltransferase C14 1 | 2 H+ + Glycerol 3-phosphate + Cis-tetradec-7-enoyl-[acyl-carrier protein] (n-C14:1) → ACP + 1-tetradec-7-enoyl-sn-glycerol 3-phosphate | cytosol | 2.3.1.15 | Lelliottia_amnigena_S16_bc16__testmultiplegenomes.RAST.CDS.2108 or Lelliottia_amnigena_S16_bc16__testmultiplegenomes.RAST.CDS.669 | -
Lysophospholipase L1 2 acylglycerophosphotidate n C14 1 periplasm | H2O + 1-tetradec-7-enoyl-sn-glycerol 3-phosphate → 2 H+ + Glycerol 3-phosphate + Tetradecenoate (n-C14:1) | cytosol | 3.1.1.5 | Lelliottia_amnigena_S16_bc16__testmultiplegenomes.RAST.CDS.2602 | -
glycerol 3 phosphate acyltransferase C12 0 | Glycerol 3-phosphate + Dodecanoyl-ACP (n-C12:0ACP) → ACP + 1-dodecanoyl-sn-glycerol 3-phosphate | cytosol | 2.3.1.15 | Lelliottia_amnigena_S16_bc16__testmultiplegenomes.RAST.CDS.2108 or Lelliottia_amnigena_S16_bc16__testmultiplegenomes.RAST.CDS.669 | -
Lysophospholipase L1 2 acylglycerophosphotidate n C12 0 periplasm | H2O + 1-dodecanoyl-sn-glycerol 3-phosphate ⇌ H+ + Glycerol 3-phosphate + Dodecanoate (n-C12:0) | cytosol | 3.1.1.5 | Lelliottia_amnigena_S16_bc16__testmultiplegenomes.RAST.CDS.2602 | -
laurate acyl carrier protein ligase | ATP + ACP + Dodecanoate (n-C12:0) → H+ + Diphosphate + AMP + Dodecanoyl-ACP (n-C12:0ACP) | cytosol | 6.2.1.20 | Lelliottia_amnigena_S16_bc16__testmultiplegenomes.RAST.CDS.669 or Lelliottia_amnigena_S16_bc16__testmultiplegenomes.RAST.CDS.3376 or Lelliottia_amnigena_S16_bc16__testmultiplegenomes.RAST.CDS.3376 | -
Lysophospholipase L1 2 acylglycerophosphoethanolamine n C12 0 periplasm | H2O + 1-Acyl-sn-glycero-3-phosphoethanolamine (n-C12:0) ⇌ H+ + Sn-Glycero-3-phosphoethanolamine + Dodecanoate (n-C12:0) | cytosol | 3.1.1.5 | Lelliottia_amnigena_S16_bc16__testmultiplegenomes.RAST.CDS.2602 | -
Lysophospholipase L1 2 acylglycerophosphoglycerol n C12 0 periplasm | H2O + 1-Acyl-sn-glycero-3-phosphoglycerol (n-C12:0) ⇌ H+ + Dodecanoate (n-C12:0) + Glycerophosphoglycerol | cytosol | 3.1.1.5 | Lelliottia_amnigena_S16_bc16__testmultiplegenomes.RAST.CDS.2602 | -
Lysophospholipase L2 2 acylglycerophosphotidate n C12 0 | H2O + 2-dodecanoyl-sn-glycerol 3-phosphate ⇌ 2 H+ + Glycerol 3-phosphate + Dodecanoate (n-C12:0) | cytosol | 3.1.1.5 | Lelliottia_amnigena_S16_bc16__testmultiplegenomes.RAST.CDS.2602 | -
Lysophospholipase L2 2 acylglycerophosphoethanolamine n C12 0 | H2O + 2-Acyl-sn-glycero-3-phosphoethanolamine (n-C12:0) ⇌ H+ + Sn-Glycero-3-phosphoethanolamine + Dodecanoate (n-C12:0) | cytosol | 3.1.1.5 | Lelliottia_amnigena_S16_bc16__testmultiplegenomes.RAST.CDS.2602 | -
Lysophospholipase L2 2 acylglycerophosphoglycerol n C12 0 | H2O + 2-Acyl-sn-glycero-3-phosphoglycerol (n-C12:0) ⇌ H+ + Dodecanoate (n-C12:0) + Glycerophosphoglycerol | cytosol | 3.1.1.5 | Lelliottia_amnigena_S16_bc16__testmultiplegenomes.RAST.CDS.2602 | -
Glycerophosphodiester phosphodiesterase | H2O + Glycerophosphoglycerol → H+ + Glycerol 3-phosphate + Glycerol | cytosol | 3.1.4.46 | Lelliottia_amnigena_S16_bc16__testmultiplegenomes.RAST.CDS.2737 | -
glycerol 3 phosphate acyltransferase C14 0 | Glycerol 3-phosphate + Myristoyl-ACP (n-C14:0ACP) → ACP + 1-tetradecanoyl-sn-glycerol 3-phosphate | cytosol | 2.3.1.15 | Lelliottia_amnigena_S16_bc16__testmultiplegenomes.RAST.CDS.2108 | -
1 tetradecanoyl sn glycerol 3 phosphate O acyltransferase n C14 0 | H+ + Myristoyl-ACP (n-C14:0ACP) + 1-tetradecanoyl-sn-glycerol 3-phosphate → ACP + 1,2-ditetradecanoyl-sn-glycerol 3-phosphate | cytosol | 2.3.1.51 | Lelliottia_amnigena_S16_bc16__testmultiplegenomes.RAST.CDS.3180 | -
palmitate acyl carrier protein ligase | ATP + Hexadecanoate (n-C16:0) + ACP → 2 H+ + Diphosphate + AMP + Palmitoyl-ACP (n-C16:0ACP) | cytosol | 6.2.1.20 | Lelliottia_amnigena_S16_bc16__testmultiplegenomes.RAST.CDS.3376 or Lelliottia_amnigena_S16_bc16__testmultiplegenomes.RAST.CDS.3376 | -
3 Oxooctodecanoyl ACP malonyl acyl carrier protein C acyltransferase decarboxylating | Palmitoyl-ACP (n-C16:0ACP) + Malonyl-[acyl-carrier protein] → CO2 + ACP + 3ooctdecACP | cytosol | 2.3.1.0 | Lelliottia_amnigena_S16_bc16__testmultiplegenomes.RAST.CDS.3875 or Lelliottia_amnigena_S16_bc16__testmultiplegenomes.RAST.CDS.668 | -
3 Hydroxyoctodecanoyl ACP NADP plus oxidoreductase | H+ + NADPH + 3ooctdecACP ⇌ NADP+ + 3hoctdecACP | cytosol | 1.1.1.0 | Lelliottia_amnigena_S16_bc16__testmultiplegenomes.RAST.CDS.670 | -
trans Octodec 2 enoyl ACP hydro lyase | 3hoctdecACP ⇌ H2O + Trans-octadec-2-enoyl-[acyl-carrier protein] | cytosol | 4.2.1.0 | Lelliottia_amnigena_S16_bc16__testmultiplegenomes.RAST.CDS.1587 or Lelliottia_amnigena_S16_bc16__testmultiplegenomes.RAST.CDS.1586 | -
3 hydroxyacyl acyl carrier protein dehydratase n C18 0 | (R)-3-Hydroxyoctadecanoyl-[acyl-carrier protein] ⇌ H2O + Trans-octadec-2-enoyl-[acyl-carrier protein] | cytosol | 4.2.1.61 | Lelliottia_amnigena_S16_bc16__testmultiplegenomes.RAST.CDS.1586 or Lelliottia_amnigena_S16_bc16__testmultiplegenomes.RAST.CDS.1587 | -